Bacterial secretion system - Thermosynechococcus vestitus
KEGG pathway tel03070
Organism: Thermosynechococcus vestitus (Prokaryotes > Bacteria > Cyanobacteriota > Thermosynechococcus)
Derived from the reference map by orthology, which does not show that the pathway is active here.
Class: Environmental Information Processing > Membrane transport

Gram-negative bacteria secrete a wide range of proteins whose functions include biogenesis of organelles, such as pilli and flagella, nutrient acquisition, virulence, and efflux of drugs and other toxins. Six distinct secretion systems have been shown to mediate protein export through the inner and outer membranes of Gram-negative bacteria. These pathways are highly conserved throughout the Gram-negative bacterial species. In Gram-positive bacteria, secreted proteins are commonly translocated across the single membrane by the Sec pathway or the two-arginine (Tat) pathway.

Genes:
  secD (tll0203): protein-export membrane protein [K03072]
  secF (tll0202): protein-export membrane protein [K03074]
  secE (tsr0293): preprotein translocase SecE subunit [K03073]
  secG (tsl1100): ORF_ID:tsl1100; probable protein-export membrane protein SecG [K03075]
  secY (tlr0099): preprotein translocase SecY subunit [K03076]
  ORF_ID:tll0600 (tll0600): hypothetical protein [K03217]
  secA (tll1851): preprotein translocase subunit [K03070; EC 7.4.2.8]
  ftsY (tlr0928): cell division protein [K03110]
  ffh (tlr1973): signal recognition particle protein [K03106; EC 3.6.5.4]
  ORF_ID:tsl1385 (tsl1385): hypothetical protein [K03116]
  ORF_ID:tlr0953 (tlr0953): putative sec-independent protein translocase [K03118]
